A KEGG organism pathway
Organism: Candidatus Nitrosotenuis chungbukensis (Prokaryotes > Archaea > Nitrososphaerota > Nitrosotenuis)
Derived from the reference map by orthology, which does not show that the pathway is active here.

Reactions:
- Pyruvate <=> Acetyl-CoA. 2 Reduced ferredoxin + Acetyl-CoA + CO2 + 2 H+ <=> 2 Oxidized ferredoxin + Pyruvate + CoA (R01196, EC 1.2.7.11). Catalysed by 2-oxoglutarate/2-oxoacid ferredoxin oxidoreductase subunit beta: QVH35_06040.
- Oxaloacetate <=> (S)-Malate. (S)-Malate + NAD+ <=> Oxaloacetate + NADH + H+ (R00342, EC 1.1.1.37). Catalysed by malate dehydrogenase: QVH35_04590, QVH35_05630.
- Acetyl phosphate => Acetate. Acetyl phosphate + H2O <=> Acetate + Orthophosphate (R00317, EC 3.6.1.7). Catalysed by acylphosphatase: QVH35_02600.
- Acetate <=> Acetyl adenylate. ATP + Acetate <=> Diphosphate + Acetyl adenylate (R00316, EC 6.2.1.1). Catalysed by acetyl-CoA synthetase: QVH35_09235.
- Acetyl adenylate <=> Acetyl-CoA. Acetyl adenylate + CoA <=> AMP + Acetyl-CoA (R00236, EC 6.2.1.1). Catalysed by acetyl-CoA synthetase: QVH35_09235.
- Acetyl-CoA => Acetoacetyl-CoA. 2 Acetyl-CoA <=> CoA + Acetoacetyl-CoA (R00238, EC 2.3.1.9). Catalysed by acetyl-CoA C-acetyltransferase: QVH35_04345.
- Ethanol <=> Acetaldehyde. Ethanol + NAD+ <=> Acetaldehyde + NADH + H+ (R00754, EC 1.1.1.1). Catalysed by alcohol dehydrogenase, propanol-preferring: QVH35_06645, QVH35_11030.
- (R)-S-Lactoylglutathione => (R)-Lactate. (R)-S-Lactoylglutathione + H2O <=> Glutathione + (R)-Lactate (R01736, EC 3.1.2.6). Catalysed by hydroxyacylglutathione hydrolase: QVH35_05520.
- (R)-S-Lactoylglutathione <=> Methylglyoxal. (R)-S-Lactoylglutathione <=> Glutathione + Methylglyoxal (R02530, EC 4.4.1.5). Catalysed by lactoylglutathione lyase: QVH35_09140.

Compounds on the reference map, across all species:
Pyruvate; Acetyl-CoA; Acetate; Oxaloacetate; Succinate; Formate; Thiamin diphosphate; Phosphoenolpyruvate; Malonyl-CoA; Acetaldehyde; Fumarate; (S)-Malate; (S)-Lactate; Acetyl phosphate; (R)-Lactate; Acetoacetyl-CoA; (S)-Lactaldehyde; Ethanol; Methylglyoxal; (R)-Lactaldehyde; (R)-2-Hydroxybutane-1,2,4-tricarboxylate; (R)-2-Ethylmalate; alpha-Isopropylmalate; Acetylenedicarboxylate; (R)-S-Lactoylglutathione; 2-Hydroxyethylenedicarboxylate; 2-(alpha-Hydroxyethyl)thiamine diphosphate; Acetyl adenylate; 2-Propylmalate; Enzyme N6-(lipoyl)lysine; Enzyme N6-(dihydrolipoyl)lysine; [Dihydrolipoyllysine-residue acetyltransferase] S-acetyldihydrolipoyllysine

This pathway is Pyruvate metabolism - Candidatus Nitrosotenuis chungbukensis.
KEGG pathway nck00620
Class: Metabolism > Carbohydrate metabolism

Related pathways:
- Glycolysis / Gluconeogenesis; Citrate cycle (TCA cycle); Fatty acid biosynthesis; Alanine, aspartate and glutamate metabolism; Glycine, serine and threonine metabolism; Valine, leucine and isoleucine biosynthesis; Lysine biosynthesis; Glyoxylate and dicarboxylate metabolism; Propanoate metabolism; Butanoate metabolism; Nicotinate and nicotinamide metabolism
